One subsystem of Candida_intermedia (sint-GEM), a genome-scale metabolic model of Sungouiella intermedia: 587 reactions and 231 genes (part 2 of 4).

reaction | equation | compartment | EC | gene rule | PMID
cis-aconitate(3-) to isocitrate | cis-aconitate + H2O <-> isocitrate | mitochondrion | 4.2.1.3 | YJL200C [Candida_intermedia@Seq_194] or YJL200C [Candida_intermedia@Seq_5163] | 21623372
isocitrate dehydrogenase (NAD+) | isocitrate + NAD -> 2-oxoglutarate + carbon dioxide + NADH | mitochondrion | 1.1.1.41 | YNL037C [Candida_intermedia@Seq_1869] and YOR136W [Candida_intermedia@Seq_4432] | 1644826
oxoglutarate dehydrogenase (lipoamide) | 2-oxoglutarate + H+ + lipoamide -> carbon dioxide + S(8)-succinyldihydrolipoamide | mitochondrion | 1.2.4.2, 1.8.1.4, 2.3.1.61 | YDR148C [Candida_intermedia@Seq_3016] and YFL018C [Candida_intermedia@Seq_5119] and YIL125W [Candida_intermedia@Seq_4922] | 10224250
oxoglutarate dehydrogenase (dihydrolipoamide S-succinyltransferase) | coenzyme A + S(8)-succinyldihydrolipoamide -> dihydrolipoamide + succinyl-CoA | mitochondrion | 1.2.4.2, 1.8.1.4, 2.3.1.61 | YDR148C [Candida_intermedia@Seq_3016] and YFL018C [Candida_intermedia@Seq_5119] and YIL125W [Candida_intermedia@Seq_4922] | 2178788
glycine-cleavage complex (lipoamide) | dihydrolipoamide + NAD -> H+ + lipoamide + NADH | mitochondrion | 1.2.4.2, 1.4.4.2, 1.8.1.4, 2.1.2.10, 2.3.1.61 | (YAL044C [Candida_intermedia@Seq_3000] and YDR019C [Candida_intermedia@Seq_5046] and YFL018C [Candida_intermedia@Seq_5119] and YMR189W [Candida_intermedia@Seq_1684]) or (YDR148C [Candida_intermedia@Seq_3016] and YFL018C [Candida_intermedia@Seq_5119] and YIL125W [Candida_intermedia@Seq_4922]) | -
glycine-cleavage complex (lipoamide) | H+ + L-glycine + lipoamide -> carbon dioxide + S(8)-aminomethyldihydrolipoamide | mitochondrion | 1.4.4.2, 1.8.1.4, 2.1.2.10 | YAL044C [Candida_intermedia@Seq_3000] and YDR019C [Candida_intermedia@Seq_5046] and YFL018C [Candida_intermedia@Seq_5119] and YMR189W [Candida_intermedia@Seq_1684] | -
glycine-cleavage system (lipoamide) | S(8)-aminomethyldihydrolipoamide + THF -> 5,10-methylenetetrahydrofolate + ammonium + dihydrolipoamide | mitochondrion | 1.4.4.2, 1.8.1.4, 2.1.2.10 | YAL044C [Candida_intermedia@Seq_3000] and YDR019C [Candida_intermedia@Seq_5046] and YFL018C [Candida_intermedia@Seq_5119] and YMR189W [Candida_intermedia@Seq_1684] | -
3-methyl-2-oxobutanoate hydroxymethyltransferase | 3-methyl-2-oxobutanoate + 5,10-methylenetetrahydrofolate + H2O -> 2-dehydropantoate + THF | mitochondrion | 2.1.2.11 | YBR176W [Candida_intermedia@Seq_3519] | -
glycine cleavage system | L-glycine + NAD + THF -> 5,10-methylenetetrahydrofolate + ammonium + carbon dioxide + NADH | mitochondrion | 1.4.4.2, 1.8.1.4, 2.1.2.10 | YAL044C [Candida_intermedia@Seq_3000] and YDR019C [Candida_intermedia@Seq_5046] and YFL018C [Candida_intermedia@Seq_5119] and YMR189W [Candida_intermedia@Seq_1684] | -
glycine hydroxymethyltransferase | L-serine + THF <-> 5,10-methylenetetrahydrofolate + H2O + L-glycine | mitochondrion | 2.1.2.1 | YBR263W [Candida_intermedia@Seq_1741] or YBR263W [Candida_intermedia@Seq_2799] | 22672422, 8852837
5-aminolevulinate synthase | H+ + L-glycine + succinyl-CoA -> 5-aminolevulinate + carbon dioxide + coenzyme A | mitochondrion | 2.3.1.37 | YDR232W [Candida_intermedia@Seq_4297] | -
glycine-cleavage complex (lipoylprotein) | H+ + L-glycine + lipoylprotein -> carbon dioxide + S(8)-aminomethyldihydrolipoylprotein | mitochondrion | 1.4.4.2, 1.8.1.4, 2.1.2.10 | YAL044C [Candida_intermedia@Seq_3000] and YDR019C [Candida_intermedia@Seq_5046] and YFL018C [Candida_intermedia@Seq_5119] and YMR189W [Candida_intermedia@Seq_1684] | -
glycine-cleavage complex (lipoylprotein) | S(8)-aminomethyldihydrolipoylprotein + THF -> 5,10-methylenetetrahydrofolate + ammonium + dihydrolipoylprotein | mitochondrion | 1.4.4.2, 1.8.1.4, 2.1.2.10 | YAL044C [Candida_intermedia@Seq_3000] and YDR019C [Candida_intermedia@Seq_5046] and YFL018C [Candida_intermedia@Seq_5119] and YMR189W [Candida_intermedia@Seq_1684] | -
glycine-cleavage complex (lipoylprotein) | dihydrolipoylprotein + NAD -> H+ + lipoylprotein + NADH | mitochondrion | 1.4.4.2, 1.8.1.4, 2.1.2.10 | YAL044C [Candida_intermedia@Seq_3000] and YDR019C [Candida_intermedia@Seq_5046] and YFL018C [Candida_intermedia@Seq_5119] and YMR189W [Candida_intermedia@Seq_1684] | -
succinate-CoA ligase (ADP-forming) | ADP + phosphate + succinyl-CoA -> ATP + coenzyme A + succinate | mitochondrion | 6.2.1.5 | YGR244C [Candida_intermedia@Seq_812] and YOR142W [Candida_intermedia@Seq_2459] | 9874242
succinate dehydrogenase (ubiquinone-6) | succinate + ubiquinone-6 <-> fumarate + ubiquinol-6 | mitochondrion | 1.3.5.1 | (YDR178W [Candida_intermedia@Seq_1638] and YKL148C [Candida_intermedia@Seq_3054] and YKL141W [Candida_intermedia@Seq_2772] and YLL041C [Candida_intermedia@Seq_4387]) or (YDR178W [Candida_intermedia@Seq_4082] and YKL148C [Candida_intermedia@Seq_3054] and YKL141W [Candida_intermedia@Seq_2772] and YLL041C [Candida_intermedia@Seq_4387]) | 9929002
fumarase | fumarate + H2O <-> (S)-malate | mitochondrion | 4.2.1.2 | YPL262W [Candida_intermedia@Seq_4963] | 9627400
malate dehydrogenase | (S)-malate + NAD <-> H+ + NADH + oxaloacetate | mitochondrion | 1.1.1.37 | YKL085W [Candida_intermedia@Seq_4455] | 9175438
valine transaminase, mitochondiral | 2-oxoglutarate + L-valine <-> 3-methyl-2-oxobutanoate + L-glutamate | mitochondrion | 2.6.1.42 | YHR208W [Candida_intermedia@Seq_584] | 9748245
ornithine transacetylase | L-glutamate + N(2)-acetyl-L-ornithine -> N-acetyl-L-glutamate + ornithine | mitochondrion | 2.3.1.1, 2.3.1.35 | YMR062C [Candida_intermedia@Seq_3436] | -
isocitrate dehydrogenase | isocitrate + NADP(+) -> 2-oxoglutarate + carbon dioxide + NADPH | mitochondrion | 1.1.1.42 | YDL066W [Candida_intermedia@Seq_4931] or YDL066W [Candida_intermedia@Seq_4932] | 1989987, 8099357
aldehyde dehydrogenase (indole-3-acetaldehyde, NADP) | H2O + indol-3-ylacetaldehyde + NADP(+) -> 2 H+ + indole-3-acetate + NADPH | mitochondrion | 1.2.1.5 | YER073W [Candida_intermedia@Seq_3997] | 9675847
3-isopropylmalate dehydratase | (2R,3S)-3-isopropylmalate <-> 2-isopropylmaleic acid + H2O | cytoplasm | 4.2.1.33 | YGL009C [Candida_intermedia@Seq_4343] | 3071717
4-hydroxy-L-threonine synthase | 4-(phosphonooxy)-L-threonine + H2O -> 4-hydroxy-L-threonine + phosphate | cytoplasm | 4.2.3.1 | YCR053W [Candida_intermedia@Seq_2531] | 8082795
acetolactate synthase | H+ + 2 pyruvate -> 2-acetyllactic acid + carbon dioxide | mitochondrion | 2.2.1.6 | (YCL009C [Candida_intermedia@Seq_4944] and YMR108W [Candida_intermedia@Seq_5498]) or YMR108W [Candida_intermedia@Seq_5498] | 8972574
acetohydroxy acid isomeroreductase | 2-acetyllactic acid + H+ + NADPH -> (R)-2,3-dihydroxy-3-methylbutanoate + NADP(+) | mitochondrion | 1.1.1.86 | YLR355C [Candida_intermedia@Seq_2070] | 8972574
dihydroxy-acid dehydratase (2,3-dihydroxy-3-methylbutanoate) | (R)-2,3-dihydroxy-3-methylbutanoate -> 3-methyl-2-oxobutanoate + H2O | mitochondrion | 4.2.1.9 | YJR016C [Candida_intermedia@Seq_3340] | 14576278
acetyl-CoA C-acyltransferase (palmitoyl-CoA) | 3-oxooctadecanoyl-CoA + coenzyme A -> acetyl-CoA + palmitoyl-CoA | peroxisome | 2.3.1.16 | YIL160C [Candida_intermedia@Seq_4462] | -
citrate synthase, peroxisomal | acetyl-CoA + H2O + oxaloacetate -> citrate + coenzyme A + H+ | peroxisome | 2.3.3.16 | YNR001C [Candida_intermedia@Seq_3526] | 10587442
malate synthase | acetyl-CoA + glyoxylate + H2O -> (S)-malate + coenzyme A + H+ | peroxisome | 2.3.3.9 | YNL117W [Candida_intermedia@Seq_1577] or YNL117W [Candida_intermedia@Seq_2236] | 11846793
malate dehydrogenase, peroxisomal | (S)-malate + NAD <-> H+ + NADH + oxaloacetate | peroxisome | 1.1.1.37 | YDL078C [Candida_intermedia@Seq_1274] | 9175438
aspartate transaminase | 2-oxoglutarate + L-aspartate <-> L-glutamate + oxaloacetate | peroxisome | 2.6.1.1 | YLR027C [Candida_intermedia@Seq_4704] | 9288922
tyrosine transaminase | 3-(4-hydroxyphenyl)pyruvate + L-glutamate -> 2-oxoglutarate + L-tyrosine | peroxisome | 2.6.1.1 | YLR027C [Candida_intermedia@Seq_4704] | -
L-erythro-4-hydroxyglutamate:2-oxoglutarate aminotransferase | 2-oxoglutarate + erythro-4-hydroxy-L-glutamic acid -> 4-hydroxy-2-oxoglutarate + L-glutamate | peroxisome | 2.6.1.1 | YLR027C [Candida_intermedia@Seq_4704] | -
acyl-CoA oxidase (hexadecanoyl-CoA) | oxygen + palmitoyl-CoA -> hexadec-2-enoyl-CoA + hydrogen peroxide | peroxisome | 1.3.3.6 | YGL205W [Candida_intermedia@Seq_2351] or YGL205W [Candida_intermedia@Seq_73] | -
peroxisomal acyl-CoA thioesterase | H2O + palmitoyl-CoA -> coenzyme A + H+ + palmitate | peroxisome | 3.1.2.2 | YJR019C [Candida_intermedia@Seq_126] or YJR019C [Candida_intermedia@Seq_2848] or YJR019C [Candida_intermedia@Seq_4716] | 10092594
acetyl-CoA C-acyltransferase (tetracosanoyl-CoA) | 3-oxohexacosanoyl-CoA + coenzyme A -> acetyl-CoA + tetracosanoyl-CoA | peroxisome | 2.3.1.16 | YIL160C [Candida_intermedia@Seq_4462] | -
acyl-CoA oxidase (tetracosanoyl-CoA) | oxygen + tetracosanoyl-CoA -> hydrogen peroxide + trans-tetracos-2-enoyl-CoA | peroxisome | 1.3.3.6 | YGL205W [Candida_intermedia@Seq_2351] or YGL205W [Candida_intermedia@Seq_73] | 12697341
acetyl-CoA C-acyltransferase (myristoyl-CoA) | 3-oxopalmitoyl-CoA + coenzyme A -> acetyl-CoA + myristoyl-CoA | peroxisome | 2.3.1.16 | YIL160C [Candida_intermedia@Seq_4462] | -
acyl-CoA oxidase (tetradecanoyl-CoA) | myristoyl-CoA + oxygen -> hydrogen peroxide + trans-tetradec-2-enoyl-CoA | peroxisome | 1.3.3.6 | YGL205W [Candida_intermedia@Seq_2351] or YGL205W [Candida_intermedia@Seq_73] | -
peroxisomal acyl-CoA thioesterase | H2O + myristoyl-CoA -> coenzyme A + H+ + myristate | peroxisome | 3.1.2.2 | YJR019C [Candida_intermedia@Seq_126] or YJR019C [Candida_intermedia@Seq_2848] or YJR019C [Candida_intermedia@Seq_4716] | 10092594
acetyl-CoA C-acyltransferase (lauroyl-CoA) | 3-oxotetradecanoyl-CoA + coenzyme A -> acetyl-CoA + lauroyl-CoA | peroxisome | 2.3.1.16 | YIL160C [Candida_intermedia@Seq_4462] | -
acyl-CoA oxidase (dodecanoyl-CoA) | lauroyl-CoA + oxygen -> hydrogen peroxide + trans-dodec-2-enoyl-CoA | peroxisome | 1.3.3.6 | YGL205W [Candida_intermedia@Seq_2351] or YGL205W [Candida_intermedia@Seq_73] | -
peroxisomal acyl-CoA thioesterase | H2O + lauroyl-CoA -> coenzyme A + H+ + laurate | peroxisome | 3.1.2.2 | YJR019C [Candida_intermedia@Seq_126] or YJR019C [Candida_intermedia@Seq_2848] or YJR019C [Candida_intermedia@Seq_4716] | 10092594
acetyl-CoA C-acyltransferase (octanoyl-CoA) | 3-oxodecanoyl-CoA + coenzyme A -> acetyl-CoA + octanoyl-CoA | peroxisome | 2.3.1.16 | YIL160C [Candida_intermedia@Seq_4462] | -
peroxisomal acyl-CoA thioesterase | H2O + octanoyl-CoA -> coenzyme A + H+ + octanoate | peroxisome | 3.1.2.2 | YJR019C [Candida_intermedia@Seq_126] or YJR019C [Candida_intermedia@Seq_2848] or YJR019C [Candida_intermedia@Seq_4716] | 10092594
acyl-CoA oxidase (octanoyl-CoA) | octanoyl-CoA + oxygen -> hydrogen peroxide + trans-oct-2-enoyl-CoA | peroxisome | 1.3.3.6 | YGL205W [Candida_intermedia@Seq_2351] or YGL205W [Candida_intermedia@Seq_73] | 12697341
acetyl-CoA C-acyltransferase (decanoyl-CoA) | 3-oxolauroyl-CoA + coenzyme A -> acetyl-CoA + decanoyl-CoA | peroxisome | 2.3.1.16 | YIL160C [Candida_intermedia@Seq_4462] | -
acyl-CoA oxidase (decanoyl-CoA) | decanoyl-CoA + oxygen -> hydrogen peroxide + trans-dec-2-enoyl-CoA | peroxisome | 1.3.3.6 | YGL205W [Candida_intermedia@Seq_2351] or YGL205W [Candida_intermedia@Seq_73] | -
peroxisomal acyl-CoA thioesterase | decanoyl-CoA + H2O -> coenzyme A + decanoate + H+ | peroxisome | 3.1.2.2 | YJR019C [Candida_intermedia@Seq_126] or YJR019C [Candida_intermedia@Seq_2848] or YJR019C [Candida_intermedia@Seq_4716] | 10092594
acetyl-CoA synthetase nuclear | acetate + ATP + coenzyme A -> acetyl-CoA + AMP + diphosphate | nucleus | 6.2.1.1 | YAL054C [Candida_intermedia@Seq_5400] or YAL054C [Candida_intermedia@Seq_924] | 16857587
acyl-CoA oxidase (hexacosanoyl-CoA) | hexacosanoyl-CoA + oxygen -> hydrogen peroxide + trans-hexacos-2-enoyl-CoA | peroxisome | 1.3.3.6 | YGL205W [Candida_intermedia@Seq_2351] or YGL205W [Candida_intermedia@Seq_73] | -
adenosine monophosphate deaminase | AMP + H+ + H2O -> ammonium + IMP | cytoplasm | 3.5.4.6 | YML035C [Candida_intermedia@Seq_2224] | -
adenylate kinase | AMP + ATP -> 2 ADP | cytoplasm | 2.7.4.3 | YDL166C [Candida_intermedia@Seq_4986] or YDR226W [Candida_intermedia@Seq_5082] | -
mitochondrial alcohol dehydrogenase | acetaldehyde + H+ + NADH -> ethanol + NAD | mitochondrion | 1.1.1.1 | YMR083W [Candida_intermedia@Seq_1427] or YMR083W [Candida_intermedia@Seq_4855] or YMR083W [Candida_intermedia@Seq_5413] | 12499363
aldehyde dehydrogenase (2-methylbutanol, NAD) | 2-methylbutanal + H+ + NADH -> 2-methylbutanol + NAD | mitochondrion | 1.1.1.1 | YMR083W [Candida_intermedia@Seq_1427] or YMR083W [Candida_intermedia@Seq_4855] or YMR083W [Candida_intermedia@Seq_5413] | 12499363
aldehyde dehydrogenase (2-phenylethanol, NAD) | H+ + NADH + phenylacetaldehyde -> 2-phenylethanol + NAD | cytoplasm | 1.1.1.-, 1.1.1.1, 1.1.1.284 | YMR083W [Candida_intermedia@Seq_1427] or YMR083W [Candida_intermedia@Seq_4855] or YMR083W [Candida_intermedia@Seq_5413] or YDL168W [Candida_intermedia@Seq_594] | 12702265
aldehyde dehydrogenase (2-phenylethanol, NAD) | H+ + NADH + phenylacetaldehyde -> 2-phenylethanol + NAD | mitochondrion | 1.1.1.1 | YMR083W [Candida_intermedia@Seq_1427] or YMR083W [Candida_intermedia@Seq_4855] or YMR083W [Candida_intermedia@Seq_5413] | 12499363
aldehyde dehydrogenase (2-phenylethanol, NADP) | H+ + NADPH + phenylacetaldehyde -> 2-phenylethanol + NADP(+) | cytoplasm | 1.1.1.2 | YCR105W [Candida_intermedia@Seq_4456] or YCR105W [Candida_intermedia@Seq_461] | 11742541, 12423374
aldehyde dehydrogenase (3-aminopropanal, NAD) | 3-aminopropanal + H2O + NAD -> beta-alanine + 2 H+ + NADH | cytoplasm | 1.2.1.3 | YMR110C [Candida_intermedia@Seq_5250] or YMR170C [Candida_intermedia@Seq_3263] | 12586697
aldehyde dehydrogenase (acetylaldehyde, NAD) | acetaldehyde + H2O + NAD -> acetate + 2 H+ + NADH | mitochondrion | 1.2.1.5 | YER073W [Candida_intermedia@Seq_3997] | 15256563
aldehyde dehydrogenase (indole-3-acetaldehyde, NAD) | H2O + indol-3-ylacetaldehyde + NAD -> 2 H+ + indole-3-acetate + NADH | mitochondrion | 1.2.1.5 | YER073W [Candida_intermedia@Seq_3997] | -
aldehyde dehydrogenase (isoamyl alcohol, NAD) | 3-methylbutanal + H+ + NADH -> isoamylol + NAD | mitochondrion | 1.1.1.1 | YMR083W [Candida_intermedia@Seq_1427] or YMR083W [Candida_intermedia@Seq_4855] or YMR083W [Candida_intermedia@Seq_5413] | 12499363
aldehyde dehydrogenase (isobutyl alcohol, NAD) | H+ + isobutyraldehyde + NADH -> isobutanol + NAD | mitochondrion | 1.1.1.1 | YMR083W [Candida_intermedia@Seq_1427] or YMR083W [Candida_intermedia@Seq_4855] or YMR083W [Candida_intermedia@Seq_5413] | 12499363
aldehyde dehydrogenase (phenylacetaldehyde, NAD) | H2O + NAD + phenylacetaldehyde -> 2 H+ + NADH + phenylacetic acid | cytoplasm | 1.2.1.3 | YMR170C [Candida_intermedia@Seq_3263] | 8801420
aldehyde dehydrogenase (tryptophol, NAD) | H+ + indol-3-ylacetaldehyde + NADH -> NAD + tryptophol | mitochondrion | 1.1.1.1 | YMR083W [Candida_intermedia@Seq_1427] or YMR083W [Candida_intermedia@Seq_4855] or YMR083W [Candida_intermedia@Seq_5413] | 12499363
Aminobutyraldehyde dehydrogenase | 4-aminobutanal + H2O + NAD -> gamma-aminobutyrate + 2 H+ + NADH | mitochondrion | 1.2.1.5 | YER073W [Candida_intermedia@Seq_3997] | -
C-5 sterol desaturase | episterol + H+ + NADPH + oxygen -> ergosta-5,7,24(28)-trien-3beta-ol + 2 H2O + NADP(+) | cytoplasm | 1.14.19.20 | YLR056W [Candida_intermedia@Seq_354] | -
catalase | 2 hydrogen peroxide -> 2 H2O + oxygen | peroxisome | 1.11.1.6 | YDR256C [Candida_intermedia@Seq_5520] | 9931255
cis-prenyltransferase step 01 | farnesyl diphosphate + isopentenyl diphosphate -> diphosphate + geranylgeranyl diphosphate | lipid particle | 2.5.1.87 | YBR002C [Candida_intermedia@Seq_2686] or YMR101C [Candida_intermedia@Seq_4259] | 12702274
cis-prenyltransferase step 02 | geranylgeranyl diphosphate + isopentenyl diphosphate -> diphosphate + pentaprenyl diphosphate | lipid particle | 2.5.1.87 | YBR002C [Candida_intermedia@Seq_2686] or YMR101C [Candida_intermedia@Seq_4259] | 12702274
cis-prenyltransferase step 03 | isopentenyl diphosphate + pentaprenyl diphosphate -> diphosphate + hexaprenyl diphosphate | lipid particle | 2.5.1.87 | YBR002C [Candida_intermedia@Seq_2686] or YMR101C [Candida_intermedia@Seq_4259] | 12702274
cis-prenyltransferase step 04 | hexaprenyl diphosphate + isopentenyl diphosphate -> diphosphate + heptaprenyl diphosphate | lipid particle | 2.5.1.87 | YBR002C [Candida_intermedia@Seq_2686] or YMR101C [Candida_intermedia@Seq_4259] | 12702274
cis-prenyltransferase step 05 | heptaprenyl diphosphate + isopentenyl diphosphate -> diphosphate + octaprenyl diphosphate | lipid particle | 2.5.1.87 | YBR002C [Candida_intermedia@Seq_2686] or YMR101C [Candida_intermedia@Seq_4259] | 12702274
cis-prenyltransferase step 06 | isopentenyl diphosphate + octaprenyl diphosphate -> diphosphate + nonaprenyl diphosphate | lipid particle | 2.5.1.87 | YBR002C [Candida_intermedia@Seq_2686] or YMR101C [Candida_intermedia@Seq_4259] | 12702274
cis-prenyltransferase step 07 | isopentenyl diphosphate + nonaprenyl diphosphate -> decaprenyl diphosphate + diphosphate | lipid particle | 2.5.1.87 | YBR002C [Candida_intermedia@Seq_2686] or YMR101C [Candida_intermedia@Seq_4259] | 12702274
cis-prenyltransferase step 08 | decaprenyl diphosphate + isopentenyl diphosphate -> diphosphate + undecaprenyl diphosphate | lipid particle | 2.5.1.87 | YBR002C [Candida_intermedia@Seq_2686] or YMR101C [Candida_intermedia@Seq_4259] | 12702274
cis-prenyltransferase step 09 | isopentenyl diphosphate + undecaprenyl diphosphate -> diphosphate + dodecaprenyl diphosphate | lipid particle | 2.5.1.87 | YBR002C [Candida_intermedia@Seq_2686] or YMR101C [Candida_intermedia@Seq_4259] | 12702274
cis-prenyltransferase step 10 | dodecaprenyl diphosphate + isopentenyl diphosphate -> diphosphate + tridecaprenyl diphosphate | lipid particle | 2.5.1.87 | YBR002C [Candida_intermedia@Seq_2686] or YMR101C [Candida_intermedia@Seq_4259] | 12702274
cis-prenyltransferase step 11 | isopentenyl diphosphate + tridecaprenyl diphosphate -> diphosphate + tetradecaprenyl diphosphate | lipid particle | 2.5.1.87 | YBR002C [Candida_intermedia@Seq_2686] or YMR101C [Candida_intermedia@Seq_4259] | 12702274
cis-prenyltransferase step 12 | isopentenyl diphosphate + tetradecaprenyl diphosphate -> diphosphate + pentadecaprenyl diphosphate | lipid particle | 2.5.1.87 | YBR002C [Candida_intermedia@Seq_2686] or YMR101C [Candida_intermedia@Seq_4259] | 12702274
cis-prenyltransferase step 13 | isopentenyl diphosphate + pentadecaprenyl diphosphate -> diphosphate + hexadecaprenyl diphosphate | lipid particle | 2.5.1.87 | YBR002C [Candida_intermedia@Seq_2686] or YMR101C [Candida_intermedia@Seq_4259] | 12702274
cis-prenyltransferase step 14 | hexadecaprenyl diphosphate + isopentenyl diphosphate <-> diphosphate + heptadecaprenyl diphosphate | lipid particle | 2.5.1.87 | YBR002C [Candida_intermedia@Seq_2686] or YMR101C [Candida_intermedia@Seq_4259] | 12702274
cis-prenyltransferase step 15 | heptadecaprenyl diphosphate + isopentenyl diphosphate <-> diphosphate + octadecaprenyl diphosphate | lipid particle | 2.5.1.87 | YBR002C [Candida_intermedia@Seq_2686] or YMR101C [Candida_intermedia@Seq_4259] | 12702274
cis-prenyltransferase step 16 | isopentenyl diphosphate + octadecaprenyl diphosphate -> diphosphate + nonadecaprenyl diphosphate | lipid particle | 2.5.1.87 | YBR002C [Candida_intermedia@Seq_2686] or YMR101C [Candida_intermedia@Seq_4259] | 12702274
cis-prenyltransferase step 17 | isopentenyl diphosphate + nonadecaprenyl diphosphate -> diphosphate + icosaprenyl diphosphate | lipid particle | 2.5.1.87 | YBR002C [Candida_intermedia@Seq_2686] or YMR101C [Candida_intermedia@Seq_4259] | 12702274
cis-prenyltransferase step 18 | icosaprenyl diphosphate + isopentenyl diphosphate -> diphosphate + henicosaprenyl diphosphate | lipid particle | 2.5.1.87 | YBR002C [Candida_intermedia@Seq_2686] or YMR101C [Candida_intermedia@Seq_4259] | 12702274
cis-prenyltransferase step 19 | henicosaprenyl diphosphate + isopentenyl diphosphate -> diphosphate + docosaprenyl diphosphate | lipid particle | 2.5.1.87 | YBR002C [Candida_intermedia@Seq_2686] or YMR101C [Candida_intermedia@Seq_4259] | 12702274
citrate to cis-aconitate(3-), cytoplasmic | citrate <-> cis-aconitate + H2O | cytoplasm | 4.2.1.3 | YJL200C [Candida_intermedia@Seq_194] or YJL200C [Candida_intermedia@Seq_5163] | 15975908
cis-aconitate(3-) to isocitrate | cis-aconitate + H2O <-> isocitrate | cytoplasm | 4.2.1.3 | YJL200C [Candida_intermedia@Seq_194] or YJL200C [Candida_intermedia@Seq_5163] | 15975908
isocitrate lyase | isocitrate -> glyoxylate + succinate | cytoplasm | 4.1.3.1, 4.1.3.30 | YER065C [Candida_intermedia@Seq_1208] | -
cysteine synthase | hydrogen sulfide + O-acetyl-L-serine -> acetate + H+ + L-cysteine | cytoplasm | 2.5.1.47, 2.5.1.49 | YLR303W [Candida_intermedia@Seq_3670] | 21623372, 7765825
cystathionine gamma-synthase | L-cysteine + O-acetyl-L-homoserine -> acetate + H+ + L-cystathionine | cytoplasm | 2.5.1.48 | YML082W [Candida_intermedia@Seq_2985] | 10821189
cystathionine b-lyase | H2O + L-cystathionine -> ammonium + L-homocysteine + pyruvate | cytoplasm | 4.4.1.8 | YGL184C [Candida_intermedia@Seq_1830] | 10922376
5-methyltetrahydropteroyltriglutamate-homocysteine S-methyltransferase | 5-methyltetrahydropteroyltri-L-glutamic acid + L-homocysteine -> L-methionine + tetrahydropteroyltri-L-glutamic acid | cytoplasm | 2.1.1.14 | YER091C [Candida_intermedia@Seq_4816] | 3542720
methionine adenosyltransferase | ATP + H2O + L-methionine -> diphosphate + phosphate + S-adenosyl-L-methionine | cytoplasm | 2.5.1.6 | YDR502C [Candida_intermedia@Seq_1587] | 194884
homocysteine S-methyltransferase | L-homocysteine + S-adenosyl-L-methionine -> H+ + L-methionine + S-adenosyl-L-homocysteine | cytoplasm | 2.1.1.10 | YPL273W [Candida_intermedia@Seq_4737] | 11013242
S-adenosyl-methionine delta-24-sterol-c-methyltransferase | S-adenosyl-L-methionine + zymosterol -> fecosterol + H+ + S-adenosyl-L-homocysteine | cytoplasm | 2.1.1.41 | YML008C [Candida_intermedia@Seq_829] | -
uroporphyrinogen methyltransferase | 2 S-adenosyl-L-methionine + uroporphyrinogen III -> H+ + precorrin-2 + 2 S-adenosyl-L-homocysteine | cytoplasm | 2.1.1.107 | YKR069W [Candida_intermedia@Seq_2443] | -
sirohydrochlorin dehydrogenase | NAD + precorrin-2 -> H+ + NADH + sirohydrochlorin | cytoplasm | 1.3.1.76, 4.99.1.4 | YBR213W [Candida_intermedia@Seq_1403] | 11980703
sirohydrochlorin ferrochetalase | iron(2+) + sirohydrochlorin -> 3 H+ + siroheme | cytoplasm | 1.3.1.76, 4.99.1.4 | YBR213W [Candida_intermedia@Seq_1403] | 11980703
methionine synthase | 5-methyltetrahydrofolate + L-homocysteine -> H+ + L-methionine + THF | cytoplasm | 2.1.1.14 | YER091C [Candida_intermedia@Seq_4816] | 16083849
formaldehyde dehydrogenase | formaldehyde + glutathione + NAD -> H+ + NADH + S-formylglutathione | cytoplasm | 1.1.1.-, 1.1.1.1, 1.1.1.284 | YDL168W [Candida_intermedia@Seq_594] | -
glucan 1,4-alpha-glucosidase | glycogen + H2O -> D-glucose | cytoplasm | 2.4.1.25, 3.2.1.33 | YPR184W [Candida_intermedia@Seq_188] | 11094287
hexokinase (D-glucose:ATP) | ATP + D-glucose -> ADP + D-glucose 6-phosphate + H+ | cytoplasm | 2.7.1.1, 2.7.1.2 | YLR446W [Candida_intermedia@Seq_1160] or YDR516C [Candida_intermedia@Seq_4734] or YGL253W [Candida_intermedia@Seq_4642] | 6394965
phosphoglucomutase | D-glucose 6-phosphate <-> D-glucose 1-phosphate | cytoplasm | 5.4.2.2 | YKL127W [Candida_intermedia@Seq_2860] | 18042468, 8119301
glutamate-5-semialdehyde dehydrogenase | H+ + L-gamma-glutamyl phosphate + NADPH -> L-glutamic 5-semialdehyde + NADP(+) + phosphate | cytoplasm | 1.2.1.41 | YOR323C [Candida_intermedia@Seq_3045] | -
glycogen phosphorylase | glycogen + phosphate -> D-glucose 1-phosphate | cytoplasm | 2.4.1.1 | YPR160W [Candida_intermedia@Seq_952] | -
GTP cyclohydrolase II | GTP + 3 H2O -> 2,5-diamino-4-hydroxy-6-(5-phosphoribosylamino)pyrimidine + diphosphate + formate + 2 H+ | cytoplasm | 3.5.4.25 | YBL033C [Candida_intermedia@Seq_2702] | -
hexokinase (D-fructose:ATP) | ATP + D-fructose -> ADP + D-fructose 6-phosphate + H+ | cytoplasm | 2.7.1.1 | YLR446W [Candida_intermedia@Seq_1160] or YGL253W [Candida_intermedia@Seq_4642] | -
hexokinase (D-mannose:ATP) | ATP + D-mannose -> ADP + D-mannose 6-phosphate + H+ | cytoplasm | 2.7.1.1 | YLR446W [Candida_intermedia@Seq_1160] or YGL253W [Candida_intermedia@Seq_4642] | -
phosphomannomutase | D-mannose 1-phosphate <-> D-mannose 6-phosphate | cytoplasm | 5.4.2.8 | YFL045C [Candida_intermedia@Seq_1321] | -
isocitrate dehydrogenase (NADP+), peroxisomal | isocitrate + NADP(+) -> 2-oxoglutarate + carbon dioxide + NADPH | peroxisome | 1.1.1.42 | YDL066W [Candida_intermedia@Seq_4931] or YDL066W [Candida_intermedia@Seq_4932] | 9175438
itaconate-CoA ligase (ADP-forming) | ATP + coenzyme A + itaconate <-> ADP + itaconyl-CoA + phosphate | mitochondrion | 6.2.1.5 | YGR244C [Candida_intermedia@Seq_812] and YOR142W [Candida_intermedia@Seq_2459] | 9874242
L-allo-threonine aldolase | L-allothreonine -> acetaldehyde + L-glycine | cytoplasm | 4.1.2.48 | YEL046C [Candida_intermedia@Seq_288] or YEL046C [Candida_intermedia@Seq_4744] | 9151955
L-hydroxyproline reductase (NADP) | 1-pyrroline-3-hydroxy-5-carboxylic acid + 2 H+ + NADPH -> L-proline + NADP(+) | cytoplasm | 1.5.1.2 | YER023W [Candida_intermedia@Seq_4815] | -
L-serine deaminase | L-serine -> ammonium + pyruvate | cytoplasm | 4.3.1.17, 4.3.1.19 | YCL064C [Candida_intermedia@Seq_4516] or YCL064C [Candida_intermedia@Seq_5112] | 2194168
L-threonine deaminase | L-threonine -> 2-oxobutanoate + ammonium | mitochondrion | 4.3.1.19 | YER086W [Candida_intermedia@Seq_5343] | 3289762
2-aceto-2-hydroxybutanoate synthase | 2-oxobutanoate + H+ + pyruvate -> (S)-2-acetyl-2-hydroxybutanoate + carbon dioxide | mitochondrion | 2.2.1.6 | (YCL009C [Candida_intermedia@Seq_4944] and YMR108W [Candida_intermedia@Seq_5498]) or YMR108W [Candida_intermedia@Seq_5498] | 8972574
ketol-acid reductoisomerase (2-aceto-2-hydroxybutanoate) | (S)-2-acetyl-2-hydroxybutanoate + H+ + NADPH -> (2R,3R)-2,3-dihydroxy-3-methylpentanoate + NADP(+) | mitochondrion | 1.1.1.86 | YLR355C [Candida_intermedia@Seq_2070] | 3027658
dihydroxy-acid dehydratase (2,3-dihydroxy-3-methylpentanoate) | (2R,3R)-2,3-dihydroxy-3-methylpentanoate -> (S)-3-methyl-2-oxopentanoate + H2O | mitochondrion | 4.2.1.9 | YJR016C [Candida_intermedia@Seq_3340] | 14576278
lanosterol synthase | (S)-2,3-epoxysqualene -> lanosterol | cytoplasm | 5.4.99.7 | YHR072W [Candida_intermedia@Seq_1878] | -
cytochrome P450 lanosterol 14-alpha-demethylase (NADP) | 2 H+ + lanosterol + 3 NADPH + 3 oxygen -> 4,4-dimethyl-5alpha-cholesta-8,14,24-trien-3beta-ol + formate + 4 H2O + 3 NADP(+) | cytoplasm | 1.14.13.70, 1.6.2.4 | YHR007C [Candida_intermedia@Seq_2221] and YHR042W [Candida_intermedia@Seq_3928] | 10622712
C-14 sterol reductase | 4,4-dimethyl-5alpha-cholesta-8,14,24-trien-3beta-ol + H+ + NADPH -> 14-demethyllanosterol + NADP(+) | cytoplasm | 1.3.1.70 | YNL280C [Candida_intermedia@Seq_3243] | -
mannose-1-phosphate guanylyltransferase | D-mannose 1-phosphate + GTP + H+ -> diphosphate + GDP-alpha-D-mannose | cytoplasm | 2.7.7.13 | YDL055C [Candida_intermedia@Seq_2722] | -
nucleoside diphosphate kinase | ATP + dADP -> ADP + dATP | cytoplasm | 2.7.4.6 | YKL067W [Candida_intermedia@Seq_3420] | -
nucleoside diphosphate kinase | ATP + dCDP -> ADP + dCTP | cytoplasm | 2.7.4.6 | YKL067W [Candida_intermedia@Seq_3420] | -
nucleoside diphosphate kinase | ATP + dGDP -> ADP + dGTP | cytoplasm | 2.7.4.6 | YKL067W [Candida_intermedia@Seq_3420] | -
nucleoside diphosphate kinase | ATP + dTDP -> ADP + dTTP | cytoplasm | 2.7.4.6 | YKL067W [Candida_intermedia@Seq_3420] | -
nucleoside diphosphate kinase | ATP + GDP -> ADP + GTP | cytoplasm | 2.7.4.6 | YKL067W [Candida_intermedia@Seq_3420] | -
nucleoside diphosphate kinase | ATP + IDP -> ADP + ITP | cytoplasm | 2.7.4.6 | YKL067W [Candida_intermedia@Seq_3420] | -
nucleoside diphosphate kinase | ATP + dIDP <-> ADP + dITP | cytoplasm | 2.7.4.6 | YKL067W [Candida_intermedia@Seq_3420] | -
nucleoside diphosphate kinase | ATP + dUDP <-> ADP + dUTP | cytoplasm | 2.7.4.6 | YKL067W [Candida_intermedia@Seq_3420] | -
nucleoside-diphosphate kinase (ATP:UDP) | ATP + UDP -> ADP + UTP | cytoplasm | 2.7.4.6 | YKL067W [Candida_intermedia@Seq_3420] | -
O-acetylhomoserine (thiol)-lyase | methanethiol + O-acetyl-L-homoserine -> acetate + H+ + L-methionine | cytoplasm | 2.5.1.47, 2.5.1.49 | YLR303W [Candida_intermedia@Seq_3670] | 15042590
O-acetylhomoserine (thiol)-lyase | hydrogen sulfide + O-acetyl-L-homoserine -> acetate + H+ + L-homocysteine | cytoplasm | 2.5.1.47, 2.5.1.49 | YLR303W [Candida_intermedia@Seq_3670] | 15042590
porphobilinogen synthase | 2 5-aminolevulinate -> H+ + 2 H2O + porphobilinogen | cytoplasm | 4.2.1.24 | YGL040C [Candida_intermedia@Seq_1584] | -
hydroxymethylbilane synthase | H2O + 4 porphobilinogen -> 4 ammonium + preuroporphyrinogen | cytoplasm | 2.5.1.61 | YDL205C [Candida_intermedia@Seq_3914] | -
uroporphyrinogen-III synthase | preuroporphyrinogen -> H2O + uroporphyrinogen III | cytoplasm | 4.2.1.75 | YOR278W [Candida_intermedia@Seq_368] | -
uroporphyrinogen decarboxylase (uroporphyrinogen III) | 4 H+ + uroporphyrinogen III -> 4 carbon dioxide + coproporphyrinogen III | cytoplasm | 4.1.1.37 | YDR047W [Candida_intermedia@Seq_5076] | -
coproporphyrinogen oxidase (O2 required) | coproporphyrinogen III + 2 H+ + oxygen -> 2 carbon dioxide + 2 H2O + protoporphyrinogen | cytoplasm | 1.3.3.3 | YDR044W [Candida_intermedia@Seq_556] | -
proline oxidase (NAD) | FAD + L-proline -> 1-pyrroline-5-carboxylate + FADH2 | mitochondrion | 1.5.5.2 | YLR142W [Candida_intermedia@Seq_5314] | -
protoporphyrinogen oxidase | 3 oxygen + 2 protoporphyrinogen -> 6 H2O + 2 protoporphyrin | mitochondrion | 1.3.3.4 | YER014W [Candida_intermedia@Seq_4471] or YER014W [Candida_intermedia@Seq_576] | -
ferrochelatase | iron(2+) + protoporphyrin -> ferroheme b + 2 H+ | mitochondrion | 4.99.1.1 | YOR176W [Candida_intermedia@Seq_3702] | -
Heme O synthase | farnesyl diphosphate + ferroheme b + H2O -> diphosphate + heme o | mitochondrion | 2.5.1.- | YPL172C [Candida_intermedia@Seq_4038] | 11788607
purine-nucleoside phosphorylase | nicotinamide ribose + phosphate -> alpha-D-ribose 1-phosphate(2-) + H+ + nicotinamide | cytoplasm | 2.4.2.1, 2.4.2.28, 3.2.2.3 | YDR400W [Candida_intermedia@Seq_3773] and YLR017W [Candida_intermedia@Seq_4511] and YLR209C [Candida_intermedia@Seq_3604] | 17482543
guanosine phosphorylase | guanosine + phosphate <-> alpha-D-ribose 1-phosphate(2-) + guanine | cytoplasm | 2.4.2.1 | YLR209C [Candida_intermedia@Seq_3604] | 23670538
inosine phosphorylase | inosine + phosphate <-> alpha-D-ribose 1-phosphate(2-) + hypoxanthine | cytoplasm | 2.4.2.1 | YLR209C [Candida_intermedia@Seq_3604] | 23670538
guanosine phosphorylase | guanosine + phosphate <-> alpha-D-ribose 1-phosphate(2-) + guanine | mitochondrion | 2.4.2.1 | YLR209C [Candida_intermedia@Seq_3604] | 23670538
pyrroline-5-carboxylate reductase | 1-pyrroline-5-carboxylate + 2 H+ + NADPH -> L-proline + NADP(+) | cytoplasm | 1.5.1.2 | YER023W [Candida_intermedia@Seq_4815] | -
riboflavin kinase | ATP + riboflavin -> ADP + FMN + H+ | mitochondrion | 2.7.1.26 | YDR236C [Candida_intermedia@Seq_4779] | -
S-adenosyl-L-methionine:3-hexaprenyl-4,5-dihydroxylate O-methyltransferase | 3-hexaprenyl-4,5-dihydroxybenzoic acid + S-adenosyl-L-methionine -> 3-hexaprenyl-4-hydroxy-5-methoxybenzoic acid + H+ + S-adenosyl-L-homocysteine | mitochondrion | 1.14.13.-, 2.1.1.114, 2.1.1.201, 2.1.1.64, 2.7.-.- | YDR204W [Candida_intermedia@Seq_899] and YGL119W [Candida_intermedia@Seq_370] and YGR255C [Candida_intermedia@Seq_625] and YLR201C [Candida_intermedia@Seq_4799] and YML110C [Candida_intermedia@Seq_1271] and YOL096C [Candida_intermedia@Seq_4208] and YOR125C [Candida_intermedia@Seq_5200] | 15792955
tetrahydrofolate aminomethyltransferase | 5,10-methenyl-THF + H2O -> 5-formyltetrahydrofolic acid + H+ | mitochondrion | 1.4.4.2, 1.8.1.4, 2.1.2.10 | YAL044C [Candida_intermedia@Seq_3000] and YDR019C [Candida_intermedia@Seq_5046] and YFL018C [Candida_intermedia@Seq_5119] and YMR189W [Candida_intermedia@Seq_1684] | -
trans-pentaprenyltranstransferase | isopentenyl diphosphate + pentaprenyl diphosphate -> diphosphate + hexaprenyl diphosphate | mitochondrion | 2.5.1.- | YBR003W [Candida_intermedia@Seq_2749] | 2198286
hydroxybenzoate octaprenyltransferase | 4-hydroxybenzoate + hexaprenyl diphosphate -> 3-hexaprenyl-4-hydroxybenzoic acid + diphosphate | mitochondrion | 2.5.1.39 | YNR041C [Candida_intermedia@Seq_1695] | -
UDPglucose 4-epimerase | UDP-D-glucose <-> UDP-D-galactose | cytoplasm | 5.1.3.2, 5.1.3.3 | YBR019C [Candida_intermedia@Seq_2479] or YBR019C [Candida_intermedia@Seq_3332] | -
B-ketoacyl-CoA reductase ((S)-3-hydroxytetradecanoyl-CoA) | H+ + 3-oxotetradecanoyl-CoA + NADPH -> NADP(+) + (S)-3-hydroxytetradecanoyl-CoA | endoplasmic reticulum membrane | 1.1.1.330 | YBR159W [Candida_intermedia@Seq_1205] | 22345606
B-hydroxyacyl-CoA dehydratase (trans-tetradec-2-enoyl-CoA) | (S)-3-hydroxytetradecanoyl-CoA <-> H2O + trans-tetradec-2-enoyl-CoA | endoplasmic reticulum membrane | 4.2.1.134 | YJL097W [Candida_intermedia@Seq_1867] | 22345606
trans-2-enoyl-CoA reductase (n-C14:0CoA) | H+ + NADPH + trans-tetradec-2-enoyl-CoA -> myristoyl-CoA + NADP(+) | endoplasmic reticulum membrane | 1.3.1.93 | YDL015C [Candida_intermedia@Seq_1091] | 22345606
B-ketoacyl-CoA reductase ((S)-3-hydroxypalmitoyl-CoA) | H+ + 3-oxopalmitoyl-CoA + NADPH -> NADP(+) + (S)-3-hydroxypalmitoyl-CoA | endoplasmic reticulum membrane | 1.1.1.330 | YBR159W [Candida_intermedia@Seq_1205] | 22345606
B-hydroxyacyl-CoA dehydratase (trans-hexadec-2-enoyl-CoA) | (S)-3-hydroxypalmitoyl-CoA <-> H2O + trans-hexadec-2-enoyl-CoA | endoplasmic reticulum membrane | 4.2.1.134 | YJL097W [Candida_intermedia@Seq_1867] | 22345606
trans-2-enoyl-CoA reductase (n-C16:0CoA) | H+ + NADPH + trans-hexadec-2-enoyl-CoA -> palmitoyl-CoA + NADP(+) | endoplasmic reticulum membrane | 1.3.1.93 | YDL015C [Candida_intermedia@Seq_1091] | 22345606

Subsystem: Biosynthesis of secondary metabolites